Fatty acids biosynthesis in Zophobihabitans entericus IPMB12

Genome GCF_011745665.1 (Gammaproteobacteria); 12 of 15 orthologous groups present.

- AccA, Acetyl-CoA carboxylase alpha subunit (COG0825; EC 6.4.1.2): IPMB12_RS01100 (WP_228720386.1, 319 aa)
  hydrogencarbonate + acetyl-CoA + ATP = malonyl-CoA + ADP + phosphate + H(+)
- AccB, Biotin carboxyl carrier protein (COG0511): IPMB12_RS02915 (WP_166914789.1, 152 aa)
- AccC, Biotin carboxylase (COG0439; EC 6.3.4.14): IPMB12_RS02910 (WP_166914787.1, 448 aa)
  N(6)-biotinyl-L-lysyl-[protein] + hydrogencarbonate + ATP = N(6)-carboxybiotinyl-L-lysyl-[protein] + ADP + phosphate + H(+)
- AccD, Acetyl-CoA carboxylase beta subunit (COG0777; EC 6.4.1.2): IPMB12_RS01775 (WP_166914366.1, 382 aa), IPMB12_RS02405 (WP_166914600.1, 299 aa)
  hydrogencarbonate + acetyl-CoA + ATP = malonyl-CoA + ADP + phosphate + H(+)
- FabD, Malonyl CoA-acyl carrier protein transacylase (COG0331; EC 2.3.1.39): IPMB12_RS01755 (WP_166914358.1, 310 aa), IPMB12_RS03830 (WP_166915116.1, 311 aa)
  holo-[ACP] + malonyl-CoA = malonyl-[ACP] + CoA
- FabH, 3-oxoacyl-[acyl-carrier-protein] synthase III (COG0332; EC 2.3.1.41;EC 2.3.1.180): IPMB12_RS03825 (WP_166915115.1, 317 aa)
  a fatty acyl-[ACP] + malonyl-[ACP] + H(+) = a 3-oxoacyl-[ACP] + holo-[ACP] + CO2; malonyl-[ACP] + acetyl-CoA + H(+) = 3-oxobutanoyl-[ACP] + CO2 + CoA
- FabG, 3-oxoacyl-[acyl-carrier-protein] reductase (COG1028; EC 1.1.1.100): IPMB12_RS02135 (WP_166914495.1, 255 aa), IPMB12_RS03835 (WP_166915117.1, 244 aa), IPMB12_RS04870 (WP_166915492.1, 259 aa), IPMB12_RS06510 (WP_166916115.1, 249 aa), IPMB12_RS08380 (WP_166916761.1, 265 aa), IPMB12_RS08710 (WP_166916886.1, 253 aa), IPMB12_RS09420 (WP_166917102.1, 285 aa), IPMB12_RS10305 (WP_208293488.1, 162 aa), IPMB12_RS12190 (WP_208293594.1, 108 aa)
  a (3R)-hydroxyacyl-[ACP] + NADP(+) = a 3-oxoacyl-[ACP] + NADPH + H(+)
- FabA, 3-hydroxymyristoyl/3-hydroxydecanoyl-[acyl carrier protein] dehydratase (COG0764; EC 4.2.1.59): IPMB12_RS01480 (WP_166914247.1, 148 aa), IPMB12_RS08695 (WP_166916882.1, 173 aa)
  a (3R)-hydroxyacyl-[ACP] = a (2E)-enoyl-[ACP] + H2O
- FabI, Enoyl-[acyl-carrier-protein] reductase (COG0623; EC 1.3.1.9): IPMB12_RS03575 (WP_166915019.1, 262 aa)
  a 2,3-saturated acyl-[ACP] + NAD(+) = a (2E)-enoyl-[ACP] + NADH + H(+)
- FabB, 3-oxoacyl-[acyl-carrier-protein] synthase (COG0304; EC 2.3.1.41): IPMB12_RS03845 (WP_166915122.1, 414 aa), IPMB12_RS08140 (WP_166916672.1, 403 aa)
  a fatty acyl-[ACP] + malonyl-[ACP] + H(+) = a 3-oxoacyl-[ACP] + holo-[ACP] + CO2
- PaaJ, Acetyl-CoA acetyltransferase (COG0183; EC 2.3.1.9): IPMB12_RS10325 (WP_166917341.1, 392 aa)
  2 acetyl-CoA = acetoacetyl-CoA + CoA
- AcpP, Acyl carrier protein (COG0236): IPMB12_RS03840 (WP_166915119.1, 77 aa)
Not found in this genome: FadB (COG1250), CaiD (COG1024), CaiA (COG1960)
